MapMan bin: External stimuli response > pathogen > defense mechanisms > defensin activities > defensin (PDF2)
Species: Oryza alta
Database: MapMan bin assignment (PLAZA 5.0)
Identifier: 26.9.3.2.2
Parent bin: External stimuli response > pathogen > defense mechanisms > defensin activities

Genes assigned to this bin (12):
GWHGAZTO006787, GWHGAZTO019614, GWHGAZTO028165, GWHGAZTO028166, GWHGAZTO030537, GWHGAZTO059115, GWHGAZTO068489, GWHGAZTO068490, GWHGAZTO068492, GWHGAZTO071288, GWHGAZTO077978, GWHGAZTO077981
